# Cell wall organisation > hemicellulose > arabinogalactan > modification

Organism: Aquilegia oxysepala
Source: MapMan bin assignment (PLAZA 5.0)

Cell wall organisation > hemicellulose > arabinogalactan > modification > beta-1,3-galactosidase (GH43) (1):
Aqoxy6G02609

Identifier: 21.2.5.2
Parent bin: Cell wall organisation > hemicellulose > arabinogalactan
Child terms with annotated genes: Cell wall organisation > hemicellulose > arabinogalactan > modification > beta-1,3-galactosidase (GH43) (1)
